UDP-alpha-D-xylose biosynthesis in Notodromas monacha

Class: Nucleotide-sugar biosynthesis. Proteins placed by automatic annotation (unreviewed entries).

Sub-pathway: UDP-alpha-D-xylose from UDP-alpha-D-glucuronate
Step 1 of 1: UDP-glucuronate decarboxylase (EC 4.1.1.35). Genes: NMOB1V02_LOCUS6870 (A0A7R9GE83)
  UDP-alpha-D-glucuronate + H(+) = UDP-alpha-D-xylose + CO2 [RHEA:23916]
